# Rap1 signaling pathway - Ursus maritimus (polar bear)
KEGG pathway umr04015
Organism: Ursus maritimus (polar bear) (Eukaryotes > Animals > Mammals > Carnivora)
Projected from a reference pathway through KEGG orthologs, so not all of it need apply to this organism.
Class: Environmental Information Processing > Signal transduction

Rap1 is a small GTPase that controls diverse processes, such as cell adhesion, cell-cell junction formation and cell polarity. Like all G proteins, Rap1 cycles between an inactive GDP-bound and an active GTP-bound conformation. A variety of extracellular signals control this cycle through the regulation of several unique guanine nucleotide exchange factors (GEFs) and GTPase activating proteins (GAPs). Rap1 plays a dominant role in the control of cell-cell and cell-matrix interactions by regulating the function of integrins and other adhesion molecules in various cell types. Rap1 also regulates MAP kinase (MAPK) activity in a manner highly dependent on the context of cell types.

Interactions and regulation (reference wiring, genes placed by orthology):
  Key: -> activation, -| inhibition, => induced expression, =| repressed expression, --- binding, -+- dissociation, ..> indirect effect, -/- lost interaction, ... state change.
  DRD2/CNR1 -> GNAI1 group (GNAI1, GNAI2, GNAI3, GNAO1)
  Calcium cation --- CALM3 group (CALM3, CALM1, CALM2, CALML3, CALML4, CALML6, 103676238 [CALM])
  CALM3 group -> ADCY1 group (ADCY1, ADCY2, ADCY3, ADCY4, ADCY5, ADCY6, ADCY7, ADCY8, ADCY9)
  ADCY1 group -> 3',5'-Cyclic AMP
  3',5'-Cyclic AMP -> RAPGEF3/RAPGEF4
  RAPGEF3/RAPGEF4 -> RAP1A/RAP1B/103659828 [RAP1B]
  MRAS -| RAPGEF5
  RAPGEF5 -> RAP1A/RAP1B/103659828 [RAP1B]
  GDP --- RAP1A/RAP1B/103659828 [RAP1B]
  DOCK4 -> RAP1A/RAP1B/103659828 [RAP1B]
  RAP1GAP -> RAP1A/RAP1B/103659828 [RAP1B]
  RAP1A/RAP1B/103659828 [RAP1B] -> APBB1IP; ARAP3; the complex of SRC + FARP2; the complex of VAV3/VAV2/VAV1 + TIAM1; AFDN; KRIT1; RGS14; RASSF5; PRKD2/PRKD3/PRKD1; BRAF; MAP2K3/MAP2K6; PIK3CD group (PIK3CD, PIK3CA, PIK3CB, PIK3R1, PIK3R3, PIK3R2); PLCE1
  RAP1A/RAP1B/103659828 [RAP1B] -| ID1; RALGDS
  RALGDS -> RALA/RALB; RAC1/RAC2/RAC3
  ID1 -| THBS1
  ARAP3 -> RHOA
  RHOA -> ACTG1/ACTB
  APBB1IP -> TLN1/TLN2; PFN1 group (PFN1, PFN3, PFN4, PFN2, 103681386 [PFN]); VASP/ENAH/EVL
  TLN1/TLN2 -> ITGA2B/ITGB3
  VASP/ENAH/EVL -> ACTG1/ACTB
  PFN1 group -> ACTG1/ACTB
  the complex of SRC + FARP2 -> CDC42
  CDC42 -> ACTG1/ACTB; the complex of PRKCZ/PRKCI + PARD6B/PARD6A/PARD6G + PARD3
  RASSF5 -> ITGAL group (ITGAL, ITGAM, ITGB2, ITGB1)
  RGS14 -> ITGAL group
  KRIT1 -> CTNNB1
  CTNNB1 -> CDH1/103673974 [CDH1]
  AFDN -> CTNND1
  AFDN -| SIPA1
  SIPA1 -> RAP1A/RAP1B/103659828 [RAP1B]
  CTNND1 -> CDH1/103673974 [CDH1]
  the complex of VAV3/VAV2/VAV1 + TIAM1 -> RAC1/RAC2/RAC3
  RAC1/RAC2/RAC3 -> the complex of PRKCZ/PRKCI + PARD6B/PARD6A/PARD6G + PARD3
  PIK3CD group -> AKT2/AKT3/AKT1
  MAP2K3/MAP2K6 -> MAPK14 group (MAPK14, MAPK13, MAPK11, MAPK12)
  BRAF -> MAP2K1/MAP2K2
  MAP2K1/MAP2K2 -> MAPK3/MAPK1 (phosphorylation)
  PRKD2/PRKD3/PRKD1 -> ITGAL group
  F2RL3 group (F2RL3, P2RY1, LPAR1, LPAR2, LPAR3, LPAR4, LPAR5, ADORA2A, ADORA2B) -> 103670935 [GNAS]/103670936 [GNAS]; GNAQ
  GNAQ -> PLCB1 group (PLCB1, PLCB4, PLCB3, 103673552 [PLCB], 121099746 [PLCB])
  PLCB1 group -> Diacylglycerol; Calcium cation
  Calcium cation -> RASGRP2
  RASGRP2 -> RAP1A/RAP1B/103659828 [RAP1B]
  Diacylglycerol -> RASGRP3
  RASGRP3 -> RAP1A/RAP1B/103659828 [RAP1B]
  103670935 [GNAS]/103670936 [GNAS] -> ADCY1 group
  SIPA1L1 -> RAP1A/RAP1B/103659828 [RAP1B]
  SIPA1L2 -> RAP1A/RAP1B/103659828 [RAP1B]
  EGF group (EGF, FGF1, FGF2, FGF8, FGF9, FGF10, FGF18, FGF5, FGF3, FGF17, FGF6, FGF16, FGF7, FGF20, FGF22, FGF4, FGF19, FGF21, FGF23, NGF, INS, IGF1, PDGFA, PDGFB, PDGFC, PDGFD, CSF1, KITLG, VEGFA, VEGFB, PGF, VEGFD, VEGFC, HGF, ANGPT1, ANGPT2, ANGPT4, EFNA1, EFNA4, EFNA5, EFNA3) -> EGFR group (EGFR, FGFR1, FGFR2, FGFR3, FGFR4, NGFR, INSR, IGF1R, PDGFRA, PDGFRB, CSF1R, KIT, FLT1, FLT4, KDR, MET, TEK, EPHA2)
  EGFR group -> PLCB1 group; CRKL
  CRKL -> RAPGEF1
  RAPGEF1 -> RAP1A/RAP1B/103659828 [RAP1B]
  CDH1/103673974 [CDH1] -> RAPGEF1
  BCAR1 -> CRKL
  CTNNB1 -> MAGI1/MAGI2/MAGI3
  MAGI1/MAGI2/MAGI3 -> RAPGEF2/RAPGEF6
  RAPGEF2/RAPGEF6 -> RAP1A/RAP1B/103659828 [RAP1B]
  LAT -> the complex of LCP2 + FYB1 + SKAP1
  PLCG1 -> Diacylglycerol; Calcium cation
  Diacylglycerol -> PRKCA/PRKCB/PRKCG
  PRKCA/PRKCB/PRKCG -> PRKD2/PRKD3/PRKD1
  PRKD2/PRKD3/PRKD1 -> RAP1A/RAP1B/103659828 [RAP1B]
  the complex of LCP2 + SKAP1 -> RAP1A/RAP1B/103659828 [RAP1B]
  GTP --- RAP1A/RAP1B/103659828 [RAP1B]
  HRAS group (HRAS, KRAS, NRAS, RRAS, 103669173 [HRAS]) -> BRAF; RAF1; PLCE1
  HRAS group --- GTP
  RAF1 -> MAP2K1/MAP2K2

Genes:
  PIK3CD (103666874): phosphatidylinositol 4,5-bisphosphate 3-kinase catalytic subunit delta isoform [K00922; EC 2.7.1.153]
  PIK3CA (103676125): phosphatidylinositol 4,5-bisphosphate 3-kinase catalytic subunit alpha isoform [K00922; EC 2.7.1.153]
  PIK3CB (103678592): phosphatidylinositol 4,5-bisphosphate 3-kinase catalytic subunit beta isoform isoform X1 [K00922; EC 2.7.1.153]
  PLCG1 (103669754): 1-phosphatidylinositol 4,5-bisphosphate phosphodiesterase gamma-1 isoform X1 [K01116; EC 3.1.4.11]
  CTNNB1 (103680384): catenin beta-1 [K02105]
  CALM3 (103657204): calmodulin-3 [K02183]
  CALM1 (103670304): calmodulin-1 isoform X1 [K02183]
  CALM2 (103671240): calmodulin-2 [K02183]
  103676238: calmodulin [K02183]
  CALML3 (103676239): calmodulin-like protein 3 [K02183]
  CALML4 (103679049): calmodulin-like protein 4 isoform X3 [K02183]
  CALML6 (103682041): calmodulin-like protein 6 [K02183]
  NGF (103669449): beta-nerve growth factor [K02582]
  NGFR (103661017): tumor necrosis factor receptor superfamily member 16 [K02583]
  PIK3R1 (103663617): phosphatidylinositol 3-kinase regulatory subunit alpha isoform X3 [K02649]
  PIK3R3 (103670766): phosphatidylinositol 3-kinase regulatory subunit gamma [K02649]
  PIK3R2 (103675162): phosphatidylinositol 3-kinase regulatory subunit beta [K02649]
  PRKCA (103665907): protein kinase C alpha type isoform X1 [K02677; EC 2.7.11.13]
  103669173: LOW QUALITY PROTEIN: GTPase HRas-like [K02833]
  HRAS (103671035): GTPase HRas isoform X3 [K02833]
  DRD2 (103662377): D(2) dopamine receptor isoform X2 [K04145]
  F2RL3 (103674964): proteinase-activated receptor 4 isoform X1 [K04236]
  PARD3 (103656515): partitioning defective 3 homolog isoform X1 [K04237]
  ADORA2A (103669201): adenosine receptor A2a [K04266]
  ADORA2B (103658552): adenosine receptor A2b [K04267]
  P2RY1 (103681394): P2Y purinoceptor 1 [K04270]
  LPAR4 (103675824): lysophosphatidic acid receptor 4 [K04275]
  CNR1 (103659842): cannabinoid receptor 1 [K04277]
  LPAR1 (103678568): LOW QUALITY PROTEIN: lysophosphatidic acid receptor 1 [K04289]
  LPAR2 (103675138): lysophosphatidic acid receptor 2 [K04291]
  LPAR3 (103662965): lysophosphatidic acid receptor 3 [K04294]
  RAPGEF4 (103659569): rap guanine nucleotide exchange factor 4 [K04351]
  RAP1A (103675043): ras-related protein Rap-1A isoform X1 [K04353]
  EGF (103661742): pro-epidermal growth factor isoform X2 [K04357]
  FGF8 (103658995): fibroblast growth factor 8 isoform X1 [K04358]
  FGF9 (103664292): fibroblast growth factor 9 [K04358]
  FGF10 (103664645): fibroblast growth factor 10 [K04358]
  FGF18 (103664781): fibroblast growth factor 18 [K04358]
  FGF5 (103665349): fibroblast growth factor 5 [K04358]
  FGF3 (103671137): fibroblast growth factor 3 [K04358]
  FGF17 (103673325): fibroblast growth factor 17 isoform X1 [K04358]
  FGF6 (103675746): fibroblast growth factor 6 [K04358]
  FGF16 (103675826): fibroblast growth factor 16 [K04358]
  FGF7 (103676724): fibroblast growth factor 7 isoform X1 [K04358]
  FGF20 (103681372): fibroblast growth factor 20 [K04358]
  FGF22 (121102598): fibroblast growth factor 22 [K04358]
  FGF4 (121104719): fibroblast growth factor 4 [K04358]
  PDGFA (103670054): platelet-derived growth factor subunit A [K04359]
  EGFR (103674660): epidermal growth factor receptor [K04361; EC 2.7.10.1]
  FGFR1 (103659146): fibroblast growth factor receptor 1 isoform X1 [K04362; EC 2.7.10.1]
  PDGFRA (103672737): platelet-derived growth factor receptor alpha isoform X1 [K04363; EC 2.7.10.1]
  BRAF (103669103): serine/threonine-protein kinase B-raf isoform X1 [K04365; EC 2.7.11.1]
  RAF1 (103669540): RAF proto-oncogene serine/threonine-protein kinase isoform X1 [K04366; EC 2.7.11.1]
  MAP2K1 (103679064): dual specificity mitogen-activated protein kinase kinase 1 [K04368; EC 2.7.12.2]
  MAP2K2 (103681834): dual specificity mitogen-activated protein kinase kinase 2 [K04369; EC 2.7.12.2]
  MAPK3 (103657827): mitogen-activated protein kinase 3 isoform X1 [K04371; EC 2.7.11.24]
  MAPK1 (103669286): mitogen-activated protein kinase 1 [K04371; EC 2.7.11.24]
  RAC1 (103670095): ras-related C3 botulinum toxin substrate 1 [K04392]
  CDC42 (103666578): cell division control protein 42 homolog [K04393]
  MAP2K3 (103658475): dual specificity mitogen-activated protein kinase kinase 3 [K04432; EC 2.7.12.2]
  MAP2K6 (103665687): dual specificity mitogen-activated protein kinase kinase 6 [K04433; EC 2.7.12.2]
  CRKL (103669230): crk-like protein [K04438]
  MAPK14 (103665451): mitogen-activated protein kinase 14 isoform X1 [K04441; EC 2.7.11.24]
  MAPK13 (103665538): mitogen-activated protein kinase 13 [K04441; EC 2.7.11.24]
  MAPK11 (103674004): mitogen-activated protein kinase 11 [K04441; EC 2.7.11.24]
  MAPK12 (103674115): mitogen-activated protein kinase 12 [K04441; EC 2.7.11.24]
  AKT2 (103661038): RAC-beta serine/threonine-protein kinase isoform X1 [K04456; EC 2.7.11.1]
  AKT3 (103666688): RAC-gamma serine/threonine-protein kinase isoform X1 [K04456; EC 2.7.11.1]
  AKT1 (103676878): RAC-alpha serine/threonine-protein kinase [K04456; EC 2.7.11.1]
  RHOA (103674825): transforming protein RhoA [K04513]
  INS (121099769): insulin [K04526]
  INSR (103676308): insulin receptor [K04527; EC 2.7.10.1]
  GNAO1 (103673898): guanine nucleotide-binding protein G(o) subunit alpha isoform X1 [K04534]
  GNAI1 (103658775): guanine nucleotide-binding protein G(i) subunit alpha-1 [K04630]
  GNAI2 (103674803): guanine nucleotide-binding protein G(i) subunit alpha-2 [K04630]
  GNAI3 (103675000): guanine nucleotide-binding protein G(i) subunit alpha-3 [K04630]
  103670935: guanine nucleotide-binding protein G(s) subunit alpha [K04632]
  103670936: guanine nucleotide-binding protein G(s) subunit alpha [K04632]
  GNAQ (103663281): guanine nucleotide-binding protein G(q) subunit alpha [K04634]
  ID1 (103674477): DNA-binding protein inhibitor ID-1 [K04680]
  IGF1R (103660044): insulin-like growth factor 1 receptor [K05087; EC 2.7.10.1]
  PDGFRB (103664600): platelet-derived growth factor receptor beta isoform X1 [K05089; EC 2.7.10.1]
  CSF1R (103664603): macrophage colony-stimulating factor 1 receptor isoform X1 [K05090; EC 2.7.10.1]
  KIT (103672804): mast/stem cell growth factor receptor Kit isoform X1 [K05091; EC 2.7.10.1]
  FGFR2 (103657802): LOW QUALITY PROTEIN: fibroblast growth factor receptor 2 [K05093; EC 2.7.10.1]
  FGFR3 (103676958): fibroblast growth factor receptor 3 [K05094; EC 2.7.10.1]
  FGFR4 (103664454): fibroblast growth factor receptor 4 [K05095; EC 2.7.10.1]
  FLT1 (103664410): vascular endothelial growth factor receptor 1 [K05096; EC 2.7.10.1]
  FLT4 (103680018): vascular endothelial growth factor receptor 3 [K05097; EC 2.7.10.1]
  KDR (103672740): vascular endothelial growth factor receptor 2 isoform X1 [K05098; EC 2.7.10.1]
  MET (103676585): hepatocyte growth factor receptor [K05099; EC 2.7.10.1]
  EPHA2 (103666834): ephrin type-A receptor 2 [K05103; EC 2.7.10.1]
  TEK (103667004): angiopoietin-1 receptor [K05121; EC 2.7.10.1]
  GRIN1 (103675310): glutamate receptor ionotropic, NMDA 1 isoform X1 [K05208]
  GRIN2A (103668590): glutamate receptor ionotropic, NMDA 2A [K05209]
  GRIN2B (103677769): glutamate receptor ionotropic, NMDA 2B [K05210]
  VEGFA (103664148): LOW QUALITY PROTEIN: vascular endothelial growth factor A [K05448]
  VEGFD (103668144): vascular endothelial growth factor D isoform X1 [K05449]
  VEGFC (103679375): vascular endothelial growth factor C [K05449]
  PDGFC (103658054): platelet-derived growth factor C isoform X2 [K05450]
  PDGFD (103662543): platelet-derived growth factor D isoform X1 [K05450]
  CSF1 (103675205): macrophage colony-stimulating factor 1 [K05453]
  IGF1 (103676495): insulin-like growth factor I isoform X1 [K05459]
  HGF (103658669): hepatocyte growth factor isoform X2 [K05460]
  KITLG (103660144): LOW QUALITY PROTEIN: kit ligand [K05461]
  EFNA1 (103668704): ephrin-A1 [K05462]
  EFNA4 (103668705): ephrin-A4 [K05462]
  EFNA5 (103675807): ephrin-A5 isoform X1 [K05462]
  EFNA3 (121103680): ephrin-A3 [K05462]
  ANGPT1 (103661546): angiopoietin-1 [K05465]
  ANGPT2 (103676930): angiopoietin-2 isoform X1 [K05466]
  ANGPT4 (103674493): angiopoietin-4 isoform X1 [K05467]
  MAGI2 (103658774): LOW QUALITY PROTEIN: membrane-associated guanylate kinase, WW and PDZ domain-containing protein 2 [K05629]
  MAGI1 (103674284): LOW QUALITY PROTEIN: membrane-associated guanylate kinase, WW and PDZ domain-containing protein 1 [K05631]
  CDH1 (103673623): cadherin-1 isoform X1 [K05689]
  103673974: cadherin 1, type 1, E-cadherin [K05689]
  CTNND1 (103666124): catenin delta-1 isoform X1 [K05690]
  ACTG1 (103665813): actin, cytoplasmic 2 [K05692]
  ACTB (103670086): actin, cytoplasmic 1 [K05692]
  AFDN (103660799): afadin isoform X1 [K05702]
  SRC (103669776): proto-oncogene tyrosine-protein kinase Src [K05704; EC 2.7.10.2]
  ITGAL (103657863): integrin alpha-L isoform X1 [K05718]
  ITGB1 (103656511): integrin beta-1 [K05719]
  BCAR1 (103662115): breast cancer anti-estrogen resistance protein 1 isoform X1 [K05726]
  VAV3 (103675192): guanine nucleotide exchange factor VAV3 isoform X1 [K05730]
  VAV2 (103679942): guanine nucleotide exchange factor VAV2 [K05730]
  VAV1 (103681714): proto-oncogene vav isoform X1 [K05730]
  TIAM1 (103673212): T-lymphoma invasion and metastasis-inducing protein 1 isoform X1 [K05731]
  ENAH (103669072): protein enabled homolog isoform X1 [K05746]
  PFN1 (103660338): profilin-1 [K05759]
  PFN3 (103664443): LOW QUALITY PROTEIN: profilin-3 [K05759]
  PFN4 (103671689): profilin-4 [K05759]
  PFN2 (103677944): profilin-2 isoform X1 [K05759]
  103681386: profilin-1-like [K05759]
  103673552: 1-phosphatidylinositol 4,5-bisphosphate phosphodiesterase beta-2 [K05858; EC 3.1.4.11]
  PLCB1 (103674425): 1-phosphatidylinositol 4,5-bisphosphate phosphodiesterase beta-1 isoform X1 [K05858; EC 3.1.4.11]
  PLCB4 (103674426): 1-phosphatidylinositol 4,5-bisphosphate phosphodiesterase beta-4 [K05858; EC 3.1.4.11]
  PLCB3 (103679549): 1-phosphatidylinositol 4,5-bisphosphate phosphodiesterase beta-3 [K05858; EC 3.1.4.11]
  121099746: 1-phosphatidylinositol 4,5-bisphosphate phosphodiesterase beta-2 isoform X1 [K05858; EC 3.1.4.11]
  PLCE1 (103667971): 1-phosphatidylinositol 4,5-bisphosphate phosphodiesterase epsilon-1 [K05860; EC 3.1.4.11]
  PRKCI (103676211): protein kinase C iota type [K06069; EC 2.7.11.13]
  PRKD2 (103657206): serine/threonine-protein kinase D2 isoform X1 [K06070; EC 2.7.11.13]
  PRKD3 (103671574): serine/threonine-protein kinase D3 isoform X1 [K06070; EC 2.7.11.13]
  PRKD1 (103680885): LOW QUALITY PROTEIN: serine/threonine-protein kinase D1 [K06070; EC 2.7.11.13]
  FARP2 (103662806): FERM, ARHGEF and pleckstrin domain-containing protein 2 isoform X1 [K06082]
  PARD6B (103669834): partitioning defective 6 homolog beta [K06093]
  PARD6A (103673652): partitioning defective 6 homolog alpha isoform X1 [K06093]
  PARD6G (121103231): partitioning defective 6 homolog gamma [K06093]
  MAGI3 (103669460): membrane-associated guanylate kinase-related [K06112]
  TLN1 (103667118): talin-1 [K06271]
  TLN2 (103676817): talin-2 [K06271]
  VASP (103657189): vasodilator-stimulated phosphoprotein [K06274]
  RAPGEF1 (103670406): rap guanine nucleotide exchange factor 1 [K06277]
  ITGAM (103657890): integrin alpha-M isoform X1 [K06461]
  ITGB2 (103680739): integrin beta-2 [K06464]
  ITGA2B (103665592): integrin alpha-IIb [K06476]
  ITGB3 (103665892): integrin beta-3 [K06493]
  LCP2 (103664784): lymphocyte cytosolic protein 2 [K07361]
  LAT (103657908): linker for activation of T-cells family member 1 isoform X1 [K07362]
  KRAS (103665244): GTPase KRas isoform X1 [K07827]
  NRAS (103669422): GTPase NRas [K07828]
  RRAS (103657130): ras-related protein R-Ras isoform X2 [K07829]
  MRAS (103678665): ras-related protein M-Ras isoform X1 [K07831]
  RALA (103674594): ras-related protein Ral-A [K07834]
  RALB (103658585): ras-related protein Ral-B [K07835]
  RAP1B (103656863): ras-related protein Rap-1b [K07836]
  103659828: Ras-related protein Rap-1B [K07836]
  RAC2 (103676407): ras-related C3 botulinum toxin substrate 2 isoform X1 [K07860]
  RAC3 (103666008): ras-related C3 botulinum toxin substrate 3 isoform X1 [K07861]
  SIPA1 (103679583): signal-induced proliferation-associated gene 1 [K08013]
  RAPGEF3 (103675595): rap guanine nucleotide exchange factor 3 [K08014]
  RASSF5 (103671019): LOW QUALITY PROTEIN: ras association domain-containing protein 5 [K08015]
  RAPGEF2 (103658068): rap guanine nucleotide exchange factor 2 isoform X5 [K08018]
  RAPGEF5 (103659043): Rap guanine nucleotide exchange factor 5 [K08019]
  RAPGEF6 (103670508): rap guanine nucleotide exchange factor 6 isoform X1 [K08020]
  ADCY1 (103674675): adenylate cyclase type 1 [K08041; EC 4.6.1.1]
  ADCY2 (103679250): adenylate cyclase type 2 [K08042; EC 4.6.1.1]
  ADCY3 (103671685): adenylate cyclase type 3 [K08043; EC 4.6.1.1]
  ADCY4 (103679331): adenylate cyclase type 4 isoform X2 [K08044; EC 4.6.1.1]
  ADCY5 (103678826): adenylate cyclase type 5 [K08045; EC 4.6.1.1]
  ADCY6 (103675618): adenylate cyclase type 6 [K08046; EC 4.6.1.1]
  ADCY7 (103673916): adenylate cyclase type 7 isoform X1 [K08047; EC 4.6.1.1]
  ADCY8 (103661704): adenylate cyclase type 8 [K08048; EC 4.6.1.1]
  ADCY9 (103668547): adenylate cyclase type 9 [K08049; EC 4.6.1.1]
  LPAR5 (103656231): lysophosphatidic acid receptor 5 [K08390]
  RALGDS (103670397): ral guanine nucleotide dissociation stimulator isoform X1 [K08732]
  RASGRP2 (103679557): RAS guanyl-releasing protein 2 isoform X1 [K12361]
  RASGRP3 (103671590): ras guanyl-releasing protein 3 isoform X1 [K12362]
  ARAP3 (103663721): arf-GAP with Rho-GAP domain, ANK repeat and PH domain-containing protein 3 isoform X1 [K12490]
  THBS1 (103673473): thrombospondin-1 [K16857]
  VEGFB (103679547): vascular endothelial growth factor B isoform X1 [K16858]
  PGF (103671076): placenta growth factor isoform X1 [K16859]
  PDGFB (103676520): platelet-derived growth factor subunit B isoform X1 [K17386]
  DOCK4 (103659072): dedicator of cytokinesis protein 4 [K17697]
  FYB1 (103664684): FYN binding protein [K17698]
  SKAP1 (103661108): src kinase associated phosphoprotein 1 [K17699]
  RAP1GAP (103666801): RAP1 GTPase activating protein 1 [K17700]
  SIPA1L1 (103671484): signal-induced proliferation-associated 1 like protein 1 [K17701]
  SIPA1L2 (103661882): signal-induced proliferation-associated 1 like protein 2 [K17702]
  SIPA1L3 (103661060): signal-induced proliferation-associated 1 like protein 3 [K17703]
  APBB1IP (103680150): amyloid beta A4 precursor protein-binding family B member 1-interacting protein [K17704]
  KRIT1 (103658711): krev interaction trapped protein 1 isoform X2 [K17705]
  RGS14 (103664445): regulator of G-protein signaling 14 [K17706]
  FGF1 (103663709): fibroblast growth factor 1 isoform X1 [K18496]
  FGF2 (103661850): LOW QUALITY PROTEIN: fibroblast growth factor 2 [K18497]
  PRKCZ (103678447): protein kinase C zeta type isoform X2 [K18952; EC 2.7.11.13]
  PRKCB (103668895): LOW QUALITY PROTEIN: protein kinase C beta type [K19662; EC 2.7.11.13]
  PRKCG (103672914): protein kinase C gamma type [K19663; EC 2.7.11.13]
  FGF23 (103675745): fibroblast growth factor 23 [K22428]
  FGF21 (103657101): fibroblast growth factor 21 [K22429]
  FGF19 (103671138): fibroblast growth factor 19 [K22603]
  EVL (103673585): Ena/VASP-like protein [K23487]
